Organism: Chara braunii
Source: MapMan bin assignment (PLAZA 5.0)

Genes assigned to this bin (1):
- CBR_g12691

MapMan bin: Protein modification > lipidation > Cys-linked prenylation > type-I protein prenyltransferase heterodimer > subunit beta
Identifier: 18.3.2.1.2
Parent bin: Protein modification > lipidation > Cys-linked prenylation > type-I protein prenyltransferase heterodimer
